# Exopolysaccharide biosynthesis - Phocaeicola vulgatus
KEGG pathway bvu00543
Organism: Phocaeicola vulgatus (Prokaryotes > Bacteria > Bacteroidota > Phocaeicola)
Derived from the reference map by orthology, which does not show that the pathway is active here.
Class: Metabolism > Glycan biosynthesis and metabolism

Genes
  BVU_2656: acetyltransferase [K03818; EC 2.3.1.-]
  BVU_0687: glycosyltransferase family 26 [K02852; EC 2.4.1.180]
  BVU_1547: glycosyltransferase family 26 [K02852; EC 2.4.1.180]
  BVU_0233: alginate O-acetylation protein [K19294]
  BVU_0689: putative serine acetyltransferase family protein [K00640; EC 2.3.1.30]
  BVU_1092: serine acetyltransferase [K00640; EC 2.3.1.30]
  BVU_1545: putative serine transferase family protein [K00640; EC 2.3.1.30]
